Organism: Acholeplasma laidlawii PG-8A. Proteins placed by automatic annotation (unreviewed entries).

Sub-pathway: protein N(6)-(lipoyl)lysine from lipoate
Step 1 of 2: lipoate--protein ligase (EC 6.3.1.20). Genes: lplA1 (ACL_0552, A9NFP0)
  L-lysyl-[lipoyl-carrier protein] + (R)-lipoate + ATP = N(6)-[(R)-lipoyl]-L-lysyl-[lipoyl-carrier protein] + AMP + diphosphate + H(+) [RHEA:49288]

Not placed at a step:
Other members. Genes: lplA2 (ACL_1307, A9NHS2)

Pathway: protein lipoylation via exogenous pathway (protein modification) in Acholeplasma laidlawii PG-8A.
